A KEGG organism pathway
Organism: Sediminibacillus dalangtanensis (Prokaryotes > Bacteria > Bacilli > Sediminibacillus)
Derived from the reference map by orthology, which does not show that the pathway is active here.

## Reaction sequence 1
(1) UDP-N-acetyl-alpha-D-glucosamine <=> UDP-N-acetyl-D-mannosamine (R00420, EC 5.1.3.14). Catalysed by UDP-N-acetylglucosamine 2-epimerase (non-hydrolysing): ERJ70_16700, ERJ70_17175.
(2) UDP-N-acetyl-D-mannosamine => UDP-N-acetyl-D-mannosaminouronate. UDP-N-acetyl-D-mannosamine + 2 NAD+ + H2O <=> UDP-N-acetyl-D-mannosaminouronate + 2 NADH + 2 H+ (R03317, EC 1.1.1.336). Catalysed by UDP-N-acetyl-D-mannosaminuronic acid dehydrogenase: ERJ70_16730.

## Reaction sequence 2 (genes listed for only part of it)
(1) UDP-N-acetyl-alpha-D-glucosamine => UDP-N-acetyl-2-amino-2-deoxy-D-glucuronate. UDP-N-acetyl-alpha-D-glucosamine + 2 NAD+ + H2O <=> UDP-N-acetyl-2-amino-2-deoxy-D-glucuronate + 2 NADH + 2 H+ (R00421, EC 1.1.1.136). Catalysed by UDP-N-acetyl-D-glucosamine/UDP-N-acetyl-D-galactosamine dehydrogenase: ERJ70_04180.
(2) UDP-N-acetyl-2-amino-2-deoxy-D-glucuronate <=> UDP-N-acetyl-D-galactosaminuronic acid. Reaction R08706. No gene is listed for this step.
(3) From the substrate of step 1: UDP-N-acetyl-alpha-D-glucosamine => UDP-N-acetyl-D-galactosamine. Reaction R00418. No gene is listed for this step.
(4) UDP-N-acetyl-D-galactosamine => UDP-N-acetyl-D-galactosaminuronic acid. UDP-N-acetyl-D-galactosamine + 2 NAD+ + H2O <=> UDP-N-acetyl-D-galactosaminuronic acid + 2 NADH + 2 H+ (R06894, EC 1.1.1.-). Catalysed by UDP-N-acetyl-D-glucosamine/UDP-N-acetyl-D-galactosamine dehydrogenase: ERJ70_04180.

## Further reactions
  UDP-N-acetyl-alpha-D-glucosamine => UDP-2-acetamido-2,6-dideoxy-beta-L-arabino-hexos-4-ulose. UDP-N-acetyl-alpha-D-glucosamine <=> UDP-2-acetamido-2,6-dideoxy-beta-L-arabino-hexos-4-ulose + H2O (R09697, EC 4.2.1.115). Catalysed by UDP-N-acetylglucosamine 4,6-dehydratase: pseB (ERJ70_14420).
  UDP-glucose => UDP-glucuronate. UDP-glucose + H2O + 2 NAD+ <=> UDP-glucuronate + 2 NADH + 2 H+ (R00286, EC 1.1.1.22). Catalysed by UDPglucose 6-dehydrogenase: ERJ70_16980.
  UDP-N-acetyl-2-amino-2-deoxy-D-glucuronate => UDP-2-acetamido-2-deoxy-alpha-D-ribo-hex-3-uluronate. UDP-N-acetyl-2-amino-2-deoxy-D-glucuronate + NAD+ <=> UDP-2-acetamido-2-deoxy-alpha-D-ribo-hex-3-uluronate + NADH + H+ (R10140, EC 1.1.1.335). Catalysed by UDP-N-acetyl-2-amino-2-deoxyglucuronate dehydrogenase: ERJ70_04170, ERJ70_06670.
  D-Glucose 1-phosphate <=> UDP-glucose. UTP + D-Glucose 1-phosphate <=> Diphosphate + UDP-glucose (R00289, EC 2.7.7.9). Catalysed by UTP--glucose-1-phosphate uridylyltransferase: galU (ERJ70_02555).
  N-Acetyl-alpha-D-glucosamine 1-phosphate => UDP-N-acetyl-alpha-D-glucosamine. UTP + N-Acetyl-alpha-D-glucosamine 1-phosphate <=> Diphosphate + UDP-N-acetyl-alpha-D-glucosamine (R00416, EC 2.7.7.23). Catalysed by bifunctional UDP-N-acetylglucosamine pyrophosphorylase / glucosamine-1-phosphate N-acetyltransferase: glmU (ERJ70_19405).

This pathway is O-Antigen nucleotide sugar biosynthesis - Sediminibacillus dalangtanensis.
KEGG pathway sedd00541
Class: Metabolism > Glycan biosynthesis and metabolism

## Modules complete in this genome
  UDP-ManNAcA biosynthesis, UDP-GlcNAc => UDP-ManNAcA (M01014)
